Purine salvage in Candidatus Protofrankia datiscae Dg1

Genome GCF_000177615.2 (Actinomycetota); 3 of 5 orthologous groups present.

- XapA, Purine nucleoside phosphorylase (COG0005; EC 2.4.2.1): FSYMDG_RS04945 (WP_013872493.1, 282 aa)
  (1) a purine D-ribonucleoside + phosphate = a purine nucleobase + alpha-D-ribose 1-phosphate. (2) a purine 2'-deoxy-D-ribonucleoside + phosphate = a purine nucleobase + 2-deoxy-alpha-D-ribose 1-phosphate
- Apt, Adenine/guanine phosphoribosyltransferases (COG0503; EC 2.4.2.7): FSYMDG_RS12535 (WP_043606264.1, 179 aa)
  AMP + diphosphate = 5-phospho-alpha-D-ribose 1-diphosphate + adenine
- HptA, Hypoxanthine-guanine phosphoribosyltransferase (COG0634; EC 2.4.2.8): FSYMDG_RS03315 (WP_013872183.1, 620 aa)
  IMP + diphosphate = hypoxanthine + 5-phospho-alpha-D-ribose 1-diphosphate
Not found in this genome: DeoD (COG0813), Hpt1 (COG2236)
